L-threonine biosynthesis in Magnetospirillum moscoviense

Class: Amino-acid biosynthesis. Proteins placed by automatic annotation (unreviewed entries).

Sub-pathway: L-threonine from L-aspartate
Step 1 of 5: aspartate kinase (EC 2.7.2.4). Genes: A6A05_04385 (A0A178MA08)
  L-aspartate + ATP = 4-phospho-L-aspartate + ADP [RHEA:23776]
Step 2 of 5: aspartate-semialdehyde dehydrogenase (EC 1.2.1.11). Genes: asd (A6A05_01765, A0A178MMR9)
  L-aspartate 4-semialdehyde + phosphate + NADP(+) = 4-phospho-L-aspartate + NADPH + H(+) [RHEA:24284]
Step 4 of 5: homoserine kinase (EC 2.7.1.39). Genes: thrB (A6A05_07840, A0A178MXR8)
  L-homoserine + ATP = O-phospho-L-homoserine + ADP + H(+) [RHEA:13985]

Not placed at a step:
Other members. Genes: A6A05_11020 (A0A178MQP7)
